# Purine metabolism - Ectothiorhodospiraceae bacterium BW-2
KEGG pathway ebx00230
Organism: Ectothiorhodospiraceae bacterium BW-2 (Prokaryotes > Bacteria > other Gammaproteobacteria > unclassified Ectothiorhodospiraceae)
Projected from a reference pathway through KEGG orthologs, so not all of it need apply to this organism.
Only part of this genome's gene assignments is listed here.
Class: Metabolism > Nucleotide metabolism

Reactions
* 5-Phosphoribosylamine => 5'-Phosphoribosylglycinamide. ATP + 5-Phosphoribosylamine + Glycine <=> ADP + Orthophosphate + 5'-Phosphoribosylglycinamide (R04144, EC 6.3.4.13). Catalysed by phosphoribosylamine---glycine ligase: purD (D5085_15690).
* Aminoimidazole ribotide => 5-Carboxyamino-1-(5-phospho-D-ribosyl)imidazole. ATP + Aminoimidazole ribotide + HCO3- <=> ADP + Orthophosphate + 5-Carboxyamino-1-(5-phospho-D-ribosyl)imidazole (R07404, EC 6.3.4.18). Catalysed by 5-(carboxyamino)imidazole ribonucleotide synthase: D5085_08280.
* 5-Carboxyamino-1-(5-phospho-D-ribosyl)imidazole <=> 1-(5-Phospho-D-ribosyl)-5-amino-4-imidazolecarboxylate (R07405, EC 5.4.99.18). Catalysed by 5-(carboxyamino)imidazole ribonucleotide mutase: purE (D5085_08285).
* 1-(5'-Phosphoribosyl)-5-amino-4-imidazolecarboxamide => 1-(5'-Phosphoribosyl)-5-formamido-4-imidazolecarboxamide. 10-Formyltetrahydrofolate + 1-(5'-Phosphoribosyl)-5-amino-4-imidazolecarboxamide <=> Tetrahydrofolate + 1-(5'-Phosphoribosyl)-5-formamido-4-imidazolecarboxamide (R04560, EC 2.1.2.3). Catalysed by phosphoribosylaminoimidazolecarboxamide formyltransferase / IMP cyclohydrolase: purH (D5085_08175).
* 1-(5'-Phosphoribosyl)-5-formamido-4-imidazolecarboxamide <=> IMP. IMP + H2O <=> 1-(5'-Phosphoribosyl)-5-formamido-4-imidazolecarboxamide (R01127, EC 3.5.4.10). Catalysed by phosphoribosylaminoimidazolecarboxamide formyltransferase / IMP cyclohydrolase: purH.
* IMP => Inosine. IMP + H2O <=> Inosine + Orthophosphate (R01126, EC 3.1.3.5). Catalysed by 5'/3'-nucleotidase: surE (D5085_17905).
* AMP => Adenosine. AMP + H2O <=> Adenosine + Orthophosphate (R00183, EC 3.1.3.5). Catalysed by 5'/3'-nucleotidase: surE.
* IMP => Xanthosine 5'-phosphate. IMP + NAD+ + H2O <=> Xanthosine 5'-phosphate + NADH + H+ (R01130, EC 1.1.1.205). Catalysed by IMP dehydrogenase: guaB (D5085_18165).
* GMP => Guanosine. GMP + H2O <=> Guanosine + Orthophosphate (R01227, EC 3.1.3.5). Catalysed by 5'/3'-nucleotidase: surE.
* dAMP <=> Deoxyadenosine. dAMP + H2O <=> Deoxyadenosine + Orthophosphate (R02088, EC 3.1.3.5). Catalysed by 5'/3'-nucleotidase: surE.
* Xanthosine 5'-phosphate => Xanthosine. Xanthosine 5'-phosphate + H2O <=> Xanthosine + Orthophosphate (R02719, EC 3.1.3.5). Catalysed by 5'/3'-nucleotidase: surE.
* dGTP => dGMP. dGTP + H2O <=> dGMP + Diphosphate (R01855, EC 3.6.1.-). Catalysed by XTP/dITP diphosphohydrolase: rdgB (D5085_14640).
* dGMP <=> Deoxyguanosine. dGMP + H2O <=> Deoxyguanosine + Orthophosphate (R01968, EC 3.1.3.5). Catalysed by 5'/3'-nucleotidase: surE.
* GTP => Guanosine 3'-diphosphate 5'-triphosphate. ATP + GTP <=> AMP + Guanosine 3'-diphosphate 5'-triphosphate (R00429, EC 2.7.6.5). Catalysed by GTP diphosphokinase / guanosine-3',5'-bis(diphosphate) 3'-diphosphatase: D5085_17440.
* Guanosine 3'-diphosphate 5'-triphosphate <=> Guanosine 3',5'-bis(diphosphate). Guanosine 3'-diphosphate 5'-triphosphate + H2O <=> Guanosine 3',5'-bis(diphosphate) + Orthophosphate (R03409, EC 3.6.1.11, 3.6.1.40). Catalysed by exopolyphosphatase / guanosine-5'-triphosphate,3'-diphosphate pyrophosphatase: ppx (D5085_15410).
* Guanosine 3',5'-bis(diphosphate) <=> GDP. Guanosine 3',5'-bis(diphosphate) + H2O <=> GDP + Diphosphate (R00336, EC 3.1.7.2). Catalysed by GTP diphosphokinase / guanosine-3',5'-bis(diphosphate) 3'-diphosphatase: D5085_17440.
* ITP => IMP. ITP + H2O <=> IMP + Diphosphate (R00720, EC 3.6.1.66). Catalysed by XTP/dITP diphosphohydrolase: rdgB.
* XTP => Xanthosine 5'-phosphate. XTP + H2O <=> Xanthosine 5'-phosphate + Diphosphate (R02720, EC 3.6.1.66). Catalysed by XTP/dITP diphosphohydrolase: rdgB.
* dITP => 2'-Deoxyinosine 5'-phosphate. dITP + H2O <=> 2'-Deoxyinosine 5'-phosphate + Diphosphate (R03531, EC 3.6.1.66). Catalysed by XTP/dITP diphosphohydrolase: rdgB.
* 3'-AMP => Adenosine. 3'-AMP + H2O <=> Adenosine + Orthophosphate (R01562, EC 3.1.3.6). Catalysed by 5'/3'-nucleotidase: surE.
* Guanosine 3'-phosphate => Guanosine. Guanosine 3'-phosphate + H2O <=> Guanosine + Orthophosphate (R02148, EC 3.1.3.6). Catalysed by 5'/3'-nucleotidase: surE.
* Sulfate => Adenylyl sulfate. ATP + Sulfate <=> Diphosphate + Adenylyl sulfate (R00529, EC 2.7.7.4). Catalysed by sulfate adenylyltransferase: sat (D5085_04895).
* Adenylyl sulfate => 3'-Phosphoadenylyl sulfate. ATP + Adenylyl sulfate <=> ADP + 3'-Phosphoadenylyl sulfate (R00509, EC 2.7.1.25). Catalysed by adenylylsulfate kinase: cysC (D5085_18725).

Modules complete in this genome
* De novo purine biosynthesis, PRPP + glutamine => IMP (M00048)
